EMBL GEMs Nocardioides exalbidus DSM 22017: Membrane bioenergetics
Organism: Nocardioides exalbidus DSM 22017
3 reactions and 3 genes.
The model file names no subsystems; reactions are grouped by the subsystem or pathway that their identifiers have in BiGG, VMH, KEGG or MetaCyc, so a group may be only a fragment of its pathway.

1. FMN reductase  NADPH dependent
   FMN + H+ + Nicotinamide adenine dinucleotide phosphate - reduced → Nicotinamide adenine dinucleotide phosphate + Flavin mononucleotide reduced  (cytosol)

2. Menaquinol oxidase  71 protons
   2 H+ [cytosol] + 0.5 O2 [cytosol] + Menaquinol 7 [cytosol] → H2O [cytosol] + 2 H+ [extracellular space] + Menaquinone 7 [cytosol]
   Genes: WP_090970426.1 and WP_090970427.1

3. NADH dehydrogenase  Menaquinone 7  no proton
   H+ + Nicotinamide adenine dinucleotide - reduced + Menaquinone 7 → Nicotinamide adenine dinucleotide + Menaquinol 7  (cytosol)
   Genes: WP_090968064.1